# Glycerolipid metabolism - Croceibacter atlanticus
KEGG pathway cat00561
Organism: Croceibacter atlanticus (Prokaryotes > Bacteria > Bacteroidota > Croceibacter)
The steps and any description are KEGG's general ones. This genome's genes are matched to them by orthology.
Class: Metabolism > Lipid metabolism

## Reactions
1-Acyl-sn-glycerol 3-phosphate => Phosphatidate. Phosphatidate + CoA <=> 1-Acyl-sn-glycerol 3-phosphate + Acyl-CoA (R02241, EC 2.3.1.51). Catalysed by 1-acyl-sn-glycerol-3-phosphate acyltransferase: CA2559_03500, CA2559_03710.
1,2-Diacyl-sn-glycerol => Phosphatidate. ATP + 1,2-Diacyl-sn-glycerol <=> ADP + Phosphatidate (R02240, EC 2.7.1.107). Catalysed by diacylglycerol kinase (ATP): CA2559_06245.
D-Glyceraldehyde <=> D-Glycerate. D-Glyceraldehyde + NAD+ + H2O <=> D-Glycerate + NADH + H+ (R01752, EC 1.2.1.3). Catalysed by aldehyde dehydrogenase (NAD+): CA2559_08936.
Glycerol <=> D-Glyceraldehyde. Glycerol + NADP+ <=> D-Glyceraldehyde + NADPH + H+ (R01041, EC 1.1.1.2). Catalysed by alcohol dehydrogenase (NADP+): CA2559_11288; alcohol dehydrogenase (NADP+): CA2559_10033.
